Organism: Coffea canephora
Source: MapMan bin assignment (PLAZA 5.0)

Regulatory protein (1):
Cc08_g08330

MapMan bin: RNA biosynthesis > RNA polymerase II-dependent transcription > upstream transcription pausing
Identifier: 15.3.7
Parent bin: RNA biosynthesis > RNA polymerase II-dependent transcription
Child terms with annotated genes: RNA biosynthesis > RNA polymerase II-dependent transcription > upstream transcription pausing > regulatory protein (BDR) (1)
